Exchange and demand reactions in Thermodesulforhabdus norvegica DSM 9990
Subsystem of EMBL GEMs Thermodesulforhabdus norvegica DSM 9990, a genome-scale metabolic model of Thermodesulforhabdus norvegica DSM 9990. It holds 110 reactions.

Boundary reactions, extracellular space, both ways: H2O; Meso-2,6-Diaminoheptanedioate; H+; 2-Phosphoglycolate; L-Leucine; 3-Methylbutanoic acid; 4-Hydroxybenzoate; L-Alanine; Chloride; 5-Methylthio-D-ribose; Acetoacetate; Acetaldehyde; Acetate; Choline; Phosphate; Adenosine; Ammonium; D-Alanyl-D-alanine; L-Asparagine; D-Alanine; Glycine; L-Threonine; L-Arginine; Cys-Gly; Maltose; D Arabinose; Fe3+; L-Lysine; L-Aspartate; Arsenite; Arsenate; Potassium; Methanol; Butanol; Butyrate (n-C4:0); Benzoate; Calcium; Citrate; Magnesium; Mn2+; Co2+; Zinc; Succinate; Formate; Oxalate; CMP; CO2; Cu2+; O2; L-Glutamate; Decanoate (n-C10:0); 2-Dehydro-3-deoxy-D-gluconate; Phosphoethanolamine KDO(2)-lipid (A); D-Galacturonate; Ethanol; H2; Fe2+; D-Fructose; Glycerophosphoglycerol; D Galactarate; D-Galactarate; Galactitol; Reduced glutathione; D-Glucuronate 1-phosphate; D-Glucuronate; Glycine betaine; Glycogen; Glycerol; 4-Amino-4-deoxy-L-arabinose modified core oligosaccharide lipid A (G. metallireducens, variant 1); 4-Amino-4-deoxy-L-arabinose modified core oligosaccharide lipid A (G. metallireducens, variant 2); Guanine; Hydrogen sulfide; L-Histidine; 4-Hydroxyphenylacetate; Hypoxanthine; Indole 3 acetaldehyde; L-Isoleucine; Myo-Inositol; KDO(2)-lipid IV(A); L-Methionine; Molybdate; Undecaprenyl-diphospho-N-acetylmuramoyl-(N-acetylglucosamine)-L-ala-D-glu-meso-2,6-diaminopimeloyl-D-ala-D-ala; Methanesulfonate; Nitrogen; Nitrite; Nitrate; Nitric oxide; Undecaprenyl diphosphate galactose-rhamnose-mannose-abequose-acetyl; Octanoate (n-C8:0); Phenylacetic acid; Propionate (n-C3:0); L-Prolinylglycine; Putrescine; Pyruvate; Sulfate; L-Valine; Spermidine; Urea; Salmochelin-S4-Fe-III; Salmochelin-S4; Sulfite; Sulfur; Thymine; Toluene; Thiosulfate; Xanthine.

Boundary reactions, cytosol, leaves the system: 4-Hydroxy-benzyl alcohol; 5'-deoxyribose; Bis-molybdopterin guanine dinucleotide; Siroheme.